# Cornified envelope formation - Nelumbo nucifera (sacred lotus)
KEGG pathway nnu04382
Organism: Nelumbo nucifera (sacred lotus) (Eukaryotes > Plants > Eudicots > Lotus family)
The steps and any description are KEGG's general ones. This genome's genes are matched to them by orthology.
Class: Organismal Systems > Development and regeneration

Genes
LCB1 (104586569): long chain base biosynthesis protein 1 [K00654; EC 2.3.1.50]
104591818: long chain base biosynthesis protein 2a [K00654; EC 2.3.1.50]
TSC10A (104612425): 3-dehydrosphinganine reductase TSC10A [K04708; EC 1.1.1.102]
104585820: non-lysosomal glucosylceramidase [K17108; EC 3.2.1.45]
104589487: non-lysosomal glucosylceramidase [K17108; EC 3.2.1.45]
104587505: serine/threonine-protein phosphatase PP2A-4 catalytic subunit-like [K04382; EC 3.1.3.16]
104596284: serine/threonine-protein phosphatase PP2A catalytic subunit [K04382; EC 3.1.3.16]
104597631: serine/threonine-protein phosphatase PP2A catalytic subunit [K04382; EC 3.1.3.16]
104608013: serine/threonine-protein phosphatase PP2A catalytic subunit [K04382; EC 3.1.3.16]
104601618: serine/threonine-protein phosphatase 2A 65 kDa regulatory subunit
104602993: serine/threonine-protein phosphatase 2A 65 kDa regulatory subunit
104591430: serine/threonine protein phosphatase 2A 55 kDa regulatory subunit
104595871: serine/threonine protein phosphatase 2A 55 kDa regulatory subunit
104600770: serine/threonine protein phosphatase 2A 55 kDa regulatory subunit
104601948: serine/threonine protein phosphatase 2A 55 kDa regulatory subunit
104604411: serine/threonine protein phosphatase 2A 55 kDa regulatory subunit
104586265: probable serine/threonine-protein phosphatase 2A regulatory subunit B'' subunit TON2 [K11583]
FASS (104587587): probable serine/threonine-protein phosphatase 2A regulatory subunit B'' subunit TON2 [K11583]
104597743: probable serine/threonine-protein phosphatase 2A regulatory subunit B'' subunit TON2 [K11583]
104598684: uncharacterized LOC104598684 [K11583]
104600907: serine/threonine protein phosphatase 2A regulatory subunit B''beta-like [K11583]
104602722: probable serine/threonine-protein phosphatase 2A regulatory subunit B'' subunit TON2 [K11583]
104602848: serine/threonine protein phosphatase 2A regulatory subunit B''beta-like [K11583]
104587347: serine/threonine protein phosphatase 2A 57 kDa regulatory subunit B' beta isoform [K11584]
104588043: serine/threonine protein phosphatase 2A 59 kDa regulatory subunit B' gamma isoform-like [K11584]
104591626: serine/threonine protein phosphatase 2A 57 kDa regulatory subunit B' theta isoform-like [K11584]
104592293: serine/threonine protein phosphatase 2A 57 kDa regulatory subunit B' iota isoform-like [K11584]
104592971: serine/threonine protein phosphatase 2A 57 kDa regulatory subunit B' theta isoform-like [K11584]
104594080: serine/threonine protein phosphatase 2A 59 kDa regulatory subunit B' gamma isoform-like [K11584]
104595263: serine/threonine protein phosphatase 2A 57 kDa regulatory subunit B' iota isoform-like [K11584]
104604546: serine/threonine protein phosphatase 2A 57 kDa regulatory subunit B' beta isoform [K11584]
